Peptidoglycan biosynthesis in Bartonella birtlesii LL-WM9

Class: Cell wall biogenesis. Proteins placed by automatic annotation (unreviewed entries).

Member: D-alanine--D-alanine ligase (EC 6.3.2.4). Genes: ddl (ME7_01322, J0PR65)
  2 D-alanine + ATP = D-alanyl-D-alanine + ADP + phosphate + H(+) [RHEA:11224]
Member: UDP-N-acetylmuramate dehydrogenase (EC 1.3.1.98). Genes: murB (ME7_01321, J1IUX8)
  UDP-N-acetyl-alpha-D-muramate + NADP(+) = UDP-N-acetyl-3-O-(1-carboxyvinyl)-alpha-D-glucosamine + NADPH + H(+) [RHEA:12248]
Member: glutamate racemase (EC 5.1.1.3). Genes: murI (ME7_00712, J1IZ36)
  L-glutamate = D-glutamate [RHEA:12813]
Member: UDP-N-acetylmuramoyl-L-alanine--D-glutamate ligase (EC 6.3.2.9). Genes: murD (ME7_01317, J0PR63)
  UDP-N-acetyl-alpha-D-muramoyl-L-alanine + D-glutamate + ATP = UDP-N-acetyl-alpha-D-muramoyl-L-alanyl-D-glutamate + ADP + phosphate + H(+) [RHEA:16429]
Member: UDP-N-acetylglucosamine 1-carboxyvinyltransferase (EC 2.5.1.7). Genes: murA (ME7_00816, J0PVJ6)
  phosphoenolpyruvate + UDP-N-acetyl-alpha-D-glucosamine = UDP-N-acetyl-3-O-(1-carboxyvinyl)-alpha-D-glucosamine + phosphate [RHEA:18681]
Member: UDP-N-acetylmuramate--L-alanine ligase (EC 6.3.2.8). Genes: murC (ME7_01320, J0PXN4)
  UDP-N-acetyl-alpha-D-muramate + L-alanine + ATP = UDP-N-acetyl-alpha-D-muramoyl-L-alanine + ADP + phosphate + H(+) [RHEA:23372]
Member: UDP-N-acetylmuramoyl-L-alanyl-D-glutamate--2,6-diaminopimelate ligase (EC 6.3.2.13). Genes: murE (ME7_01314, J0YKB0)
  UDP-N-acetyl-alpha-D-muramoyl-L-alanyl-D-glutamate + meso-2,6-diaminopimelate + ATP = UDP-N-acetyl-alpha-D-muramoyl-L-alanyl-gamma-D-glutamyl-meso-2,6-diaminopimelate + ADP + phosphate + H(+) [RHEA:23676]
Member: peptidoglycan glycosyltransferase (EC 2.4.99.28). Genes: ME7_00741 (J0PWJ6), ME7_00292 (J0PZZ5)
  [GlcNAc-(1->4)-Mur2Ac(oyl-L-Ala-gamma-D-Glu-L-Lys-D-Ala-D-Ala)](n)-di-trans,octa-cis-undecaprenyl diphosphate + beta-D-GlcNAc-(1->4)-Mur2Ac(oyl-L-Ala-gamma-D-Glu-L-Lys-D-Ala-D-Ala)-di-trans,octa-cis-undecaprenyl diphosphate = [GlcNAc-(1->4)-Mur2Ac(oyl-L-Ala-gamma-D-Glu-L-Lys-D-Ala-D-Ala)](n+1)-di-trans,octa-cis-undecaprenyl diphosphate + di-trans,octa-cis-undecaprenyl diphosphate + H(+) [RHEA:23708]
Member: UDP-N-acetylmuramoyl-tripeptide--D-alanyl-D-alanine ligase (EC 6.3.2.10). Genes: murF (ME7_01315, J0PXM9)
  D-alanyl-D-alanine + UDP-N-acetyl-alpha-D-muramoyl-L-alanyl-gamma-D-glutamyl-meso-2,6-diaminopimelate + ATP = UDP-N-acetyl-alpha-D-muramoyl-L-alanyl-gamma-D-glutamyl-meso-2,6-diaminopimeloyl-D-alanyl-D-alanine + ADP + phosphate + H(+) [RHEA:28374]
Member: phospho-N-acetylmuramoyl-pentapeptide-transferase (EC 2.7.8.13). Genes: mraY (ME7_01316, J1IUX6)
  UDP-N-acetyl-alpha-D-muramoyl-L-alanyl-gamma-D-glutamyl-meso-2,6-diaminopimeloyl-D-alanyl-D-alanine + di-trans,octa-cis-undecaprenyl phosphate = di-trans,octa-cis-undecaprenyl diphospho-N-acetyl-alpha-D-muramoyl-L-alanyl-D-glutamyl-meso-2,6-diaminopimeloyl-D-alanyl-D-alanine + UMP [RHEA:28386]
Member: undecaprenyldiphospho-muramoylpentapeptide beta-N-acetylglucosaminyltransferase (EC 2.4.1.227). Genes: murG (ME7_01319, J0YKB4)
  di-trans,octa-cis-undecaprenyl diphospho-N-acetyl-alpha-D-muramoyl-L-alanyl-D-glutamyl-meso-2,6-diaminopimeloyl-D-alanyl-D-alanine + UDP-N-acetyl-alpha-D-glucosamine = di-trans,octa-cis-undecaprenyl diphospho-[N-acetyl-alpha-D-glucosaminyl-(1->4)]-N-acetyl-alpha-D-muramoyl-L-alanyl-D-glutamyl-meso-2,6-diaminopimeloyl-D-alanyl-D-alanine + UDP + H(+) [RHEA:31227]
Other members. Genes: ME7_01262 (J0PR13), ME7_01007 (J0YP54), ME7_00718 (J0YQH9), murJ (ME7_01561, J1IRP8)
